Pathway: Cationic antimicrobial peptide (CAMP) resistance - Phreatobacter stygius
KEGG pathway pstg01503
Organism: Phreatobacter stygius (Prokaryotes > Bacteria > Alphaproteobacteria > Phreatobacter)
Derived from the reference map by orthology, which does not show that the pathway is active here.
Class: Human Diseases > Drug resistance: antimicrobial

Interactions and regulation (reference wiring, genes placed by orthology)
- Key: -> activation, -| inhibition, => induced expression, =| repressed expression, --- binding, -+- dissociation, ..> indirect effect, -/- lost interaction, ... state change.
- E8M01_02405 [prtC] -| LL-37
- E8M01_04665 [acrA]/E8M01_17855 [acrA] --- E8M01_04670 [acrB]/E8M01_17850 [acrB]
- the complex of E8M01_04665 [acrA]/E8M01_17855 [acrA] + E8M01_04670 [acrB]/E8M01_17850 [acrB] --- E8M01_16795 [tolC]/E8M01_33995 [tolC]
- lpxA -> KDO2-lipid A

Genes
- lpxA (E8M01_31875): acyl-ACP--UDP-N-acetylglucosamine O-acyltransferase [K00677; EC 2.3.1.129]
- E8M01_02405: peptidase M10 [K01406; EC 3.4.24.40]
- E8M01_27740: N-acetylmuramoyl-L-alanine amidase [K01448; EC 3.5.1.28]
- E8M01_04665: efflux RND transporter periplasmic adaptor subunit [K03585]
- E8M01_17855: efflux RND transporter periplasmic adaptor subunit [K03585]
- E8M01_25720: peptidylprolyl isomerase [K03767; EC 5.2.1.8]
- E8M01_21400: Do family serine endopeptidase [K04771; EC 3.4.21.107]
- E8M01_22085: Do family serine endopeptidase [K04771; EC 3.4.21.107]
- E8M01_23000: trypsin-like serine protease [K04771; EC 3.4.21.107]
- E8M01_16795: transporter [K12340]
- E8M01_33995: channel protein TolC [K12340]
- E8M01_04670: multidrug efflux RND transporter permease subunit [K18138]
- E8M01_17850: multidrug efflux RND transporter permease subunit [K18138]
